Organism: Brevinematales bacterium NS, genome GCA_025266855.1 (Spirochaetota); 4 of 10 orthologous groups of one pathway present.

- PorA, Pyruvate:ferredoxin oxidoreductase or related 2-oxoacid:ferredoxin oxidoreductase, alpha subunit (COG0674; EC 1.2.7.1): BREVNS_0491 (QJR21241.1, 357 aa), BREVNS_2122 (QJR22872.1, 1177 aa)
  2 oxidized [2Fe-2S]-[ferredoxin] + pyruvate + CoA = 2 reduced [2Fe-2S]-[ferredoxin] + acetyl-CoA + CO2 + H(+)
- PorB, Pyruvate:ferredoxin oxidoreductase or related 2-oxoacid:ferredoxin oxidoreductase, beta subunit (COG1013; EC 1.2.7.1): BREVNS_0490 (QJR21240.1, 249 aa), BREVNS_2122 (QJR22872.1, 1177 aa)
  2 oxidized [2Fe-2S]-[ferredoxin] + pyruvate + CoA = 2 reduced [2Fe-2S]-[ferredoxin] + acetyl-CoA + CO2 + H(+)
- PorG, Pyruvate:ferredoxin oxidoreductase or related 2-oxoacid:ferredoxin oxidoreductase, gamma subunit (COG1014; EC 1.2.7.1): BREVNS_0098 (QJR20848.1, 200 aa), BREVNS_0489 (QJR21239.1, 176 aa), BREVNS_2122 (QJR22872.1, 1177 aa)
  2 oxidized [2Fe-2S]-[ferredoxin] + pyruvate + CoA = 2 reduced [2Fe-2S]-[ferredoxin] + acetyl-CoA + CO2 + H(+)
- PorD, Pyruvate:ferredoxin oxidoreductase or related 2-oxoacid:ferredoxin oxidoreductase, delta subunit (COG1144; EC 1.2.7.1): BREVNS_2122 (QJR22872.1, 1177 aa)
  2 oxidized [2Fe-2S]-[ferredoxin] + pyruvate + CoA = 2 reduced [2Fe-2S]-[ferredoxin] + acetyl-CoA + CO2 + H(+)
Not found in this genome: AcoB (COG0022), AceF (COG0508), AcoA (COG1071), PflD (COG1882), AceE (COG2609), PDC1 (COG3961)

Pathway or system: Pyruvate oxidation.
